Nucleotide excision repair - Streptococcus koreensis
KEGG pathway ski03420
Organism: Streptococcus koreensis (Prokaryotes > Bacteria > Bacilli > Streptococcus)
Projected from a reference pathway through KEGG orthologs, so not all of it need apply to this organism.
Class: Genetic Information Processing > Replication and repair

[Genes]
  mfd (D7D50_03090): transcription-repair coupling factor [K03723; EC 5.6.2.4]
  uvrA (D7D50_05170): excinuclease ABC subunit UvrA [K03701]
  uvrB (D7D50_07475): excinuclease ABC subunit B [K03702]
  uvrC (D7D50_08590): excinuclease ABC subunit UvrC [K03703]
  D7D50_01160: ATP-dependent helicase [K03657; EC 5.6.2.4]
  pcrA (D7D50_09160): DNA helicase PcrA [K03657; EC 5.6.2.4]
  polA (D7D50_02495): DNA polymerase I [K02335; EC 2.7.7.7]
  ligA (D7D50_07100): NAD-dependent DNA ligase LigA [K01972; EC 6.5.1.2]
